Protein neddylation in Trichoderma gamsii

Class: Protein modification. Proteins placed by automatic annotation (unreviewed entries).

Other members. Genes: TGAM01_v209859 (A0A2P4ZAD1), TGAM01_v203852 (A0A2P4ZT48)
